# Protein translocation > chloroplast > inner envelope Sec2 post-import insertion system > component SecY2

Organism: Coffea canephora
Source: MapMan bin assignment (PLAZA 5.0)

Genes assigned to this bin (1):
- Cc01_g19540

Identifier: 23.1.4.2
Parent bin: Protein translocation > chloroplast > inner envelope Sec2 post-import insertion system
